# Protein homeostasis > ubiquitin-proteasome system > ubiquitin-fold protein conjugation > ubiquitin conjugation (ubiquitylation) > ubiquitin-fold protein (UBQ)

Organism: Oryza sativa Japonica Group
Source: MapMan bin assignment (MapMan store resource 541)

Genes assigned to this bin (5):
LOC4328390, LOC4337080, LOC4341860, LOC_Os01g45400, LOC_Os05g42424

Identifier: 19.2.2.1.1
Parent bin: Protein homeostasis > ubiquitin-proteasome system > ubiquitin-fold protein conjugation > ubiquitin conjugation (ubiquitylation)
